Organism: Allium sativum
Source: MapMan bin assignment (PLAZA 5.0)

Phosphatidylinositol kinase component (2):
Asa6G06470, Asa1G00450

Regulatory component RAPTOR (1):
Asa3G01396

Regulatory component LST8 (3):
Asa0G05582 Asa5G03608 Asa5G03609

MapMan bin: Multi-process regulation > TOR (Target Of Rapamycin) signalling > TORC complex
Identifier: 27.10.1
Parent bin: Multi-process regulation > TOR (Target Of Rapamycin) signalling
Child terms with annotated genes: Multi-process regulation > TOR (Target Of Rapamycin) signalling > TORC complex > phosphatidylinositol kinase component TOR (2); Multi-process regulation > TOR (Target Of Rapamycin) signalling > TORC complex > regulatory component RAPTOR (1); Multi-process regulation > TOR (Target Of Rapamycin) signalling > TORC complex > regulatory component LST8 (3)
